Organism: Dioscorea dumetorum
Source: MapMan bin assignment (PLAZA 5.0)

Acids (28):
DDU479G0260, DDU090G0006, DDU524G0084, DDU565G0173, DDU146G0007, DDU550G0530, DDU139G0003, DDU256G0719, DDU550G0261, DDU359G0042, DDU598G0002, DDU102G0115, DDU565G0112, DDU144G0004, DDU801G0333, DDU550G0214, DDU407G0454, DDU512G0374, DDU613G0571, DDU469G0256, DDU256G0301, DDU524G0120, DDU139G0009, DDU221G0018, DDU766G0003,
DDU613G0324, DDU597G0003, DDU002G0109

Histidine (20):
DDU082G0027, DDU191G0002, DDU193G0009, DDU220G0002, DDU274G0006, DDU353G0002, DDU479G0094, DDU479G0153, DDU512G0023, DDU512G0258, DDU565G0108, DDU565G0326, DDU596G0014, DDU606G0050, DDU611G0020, DDU613G0717, DDU616G0002, DDU732G0037, DDU743G0033, DDU775G0104

Arginine and ornithine transporter (1):
DDU509G0098

MapMan bin: Amino acid metabolism > biosynthesis > glutamate family
Identifier: 4.1.1
Parent bin: Amino acid metabolism > biosynthesis
Child terms with annotated genes: Amino acid metabolism > biosynthesis > glutamate family > glutamate-derived amino acids (28); Amino acid metabolism > biosynthesis > glutamate family > histidine (20); Amino acid metabolism > biosynthesis > glutamate family > arginine and ornithine transporter (1)
